# Paenibacillus sp. BR2-3

Carbohydrate-active enzymes of this genome, by CAZy family (locus or protein name [GenBank protein]).
Taxonomy ID: 3048494
Lineage: cellular organisms; Bacteria; Bacillati; Bacillota; Bacilli; Caryophanales; Paenibacillaceae; Paenibacillus; unclassified Paenibacillus
Glycoside Hydrolases (GH) in 80 proteins; GlycosylTransferases (GT) in 76 proteins; Carbohydrate Esterases (CE) in 9 proteins; Carbohydrate-Binding Modules (CBM) in 30 proteins

GH1
  PaeBR_18605 [XMB25830.1]
  PaeBR_04980 [XMB27638.1]
  PaeBR_14160 [XMB25041.1]
  PaeBR_06535 [XMB27918.1]
  PaeBR_06540 [XMB28952.1]
GH2
  PaeBR_16795 [XMB25510.1]
GH3
  PaeBR_13610 (NagZ) [XMB24939.1]
  PaeBR_19785 [XMB26049.1]
  PaeBR_09540 (BglX) [XMB28992.1]
GH4
  PaeBR_05005 [XMB27643.1]
  PaeBR_18940 [XMB25892.1]
  PaeBR_14820 [XMB25154.1]
GH5
  PaeBR_19890 [XMB26066.1]
GH13
  PaeBR_03190 (GtfA) [XMB27319.1]
  PaeBR_22675 (TreC) [XMB26550.1]
  PaeBR_03185 [XMB27318.1]
  PaeBR_23335 [XMB26673.1]
  PaeBR_22925 (GtfA) [XMB26597.1]
  PaeBR_12525 [XMB24742.1]
  PaeBR_05385 [XMB27703.1]
  PaeBR_11355 [XMB28791.1]
  PaeBR_07370 [XMB28067.1]
  PaeBR_22810 [XMB26577.1]
  PaeBR_18495 [XMB25808.1]
GH13+CBM20
  PaeBR_16945 [XMB29067.1]
GH16+CBM4+CBM4+CBM4+CBM4+CBM4
  PaeBR_19920 (fragment) [XMB26072.1]
GH18
  PaeBR_17850 [XMB25695.1]
  PaeBR_20320 [XMB26129.1]
GH20
  PaeBR_12490 [XMB24736.1]
GH23
  PaeBR_18185 [XMB25749.1]
  PaeBR_08895 [XMB28345.1]
GH26
  PaeBR_04480 [XMB27544.1]
  PaeBR_04475 [XMB27543.1]
GH27+CBM35+CBM61
  PaeBR_23085 [XMB26626.1]
GH30
  PaeBR_16910 [XMB25532.1]
  PaeBR_19775 [XMB26047.1]
  PaeBR_04000 [XMB27449.1]
GH31
  PaeBR_18515 [XMB25812.1]
  PaeBR_23080 [XMB26625.1]
  PaeBR_03380 [XMB27353.1]
  PaeBR_03975 (YicI) [XMB27445.1]
  PaeBR_11360 [XMB28792.1]
  PaeBR_03375 [XMB27352.1]
GH32
  PaeBR_12045 [XMB24653.1]
  PaeBR_05110 [XMB27664.1]
  PaeBR_03310 [XMB27339.1]
  PaeBR_07385 [XMB28069.1]
  PaeBR_14675 [XMB25130.1]
  PaeBR_14670 [XMB25129.1]
  PaeBR_03315 [XMB27340.1]
GH36
  PaeBR_23230 [XMB26653.1]
GH42
  PaeBR_04010 [XMB27451.1]
  PaeBR_19745 [XMB26041.1]
GH43
  PaeBR_15475 (fragment) [XMB25269.1]
GH65
  PaeBR_18980 [XMB25900.1]
  PaeBR_22960 (PgmB) [XMB26602.1]
GH66
  PaeBR_16565 [XMB25465.1]
  PaeBR_11365 [XMB28793.1]
GH66+CBM35+CBM35
  PaeBR_16560 [XMB25464.1]
GH73
  PaeBR_18660 [XMB25840.1]
  PaeBR_15265 [XMB25233.1]
GH81+CBM56
  PaeBR_19940 [XMB29101.1]
GH94
  PaeBR_09545 [XMB28454.1]
  PaeBR_19105 [XMB25921.1]
GH105
  PaeBR_03680 [XMB28927.1]
GH126
  PaeBR_23075 [XMB26624.1]
GH161
  PaeBR_01910 [XMB27086.1]
GH176
  PaeBR_03330 [XMB27343.1]
GT2
  PaeBR_07120 [XMB28019.1]
  PaeBR_03615 [XMB27394.1]
  PaeBR_03685 [XMB27407.1]
  PaeBR_23310 [XMB26668.1]
  PaeBR_17710 [XMB25672.1]
  PaeBR_07735 [XMB28135.1]
  PaeBR_21620 (fragment) [XMB26353.1]
  PaeBR_03605 [XMB27392.1]
  PaeBR_01335 [XMB26987.1]
  PaeBR_21615 (fragment) [XMB29110.1]
  PaeBR_23060 [XMB26621.1]
  PaeBR_12825 (fragment) [XMB29025.1]
  PaeBR_04445 [XMB27537.1]
  PaeBR_07230 [XMB28040.1]
  PaeBR_01310 [XMB26982.1]
  PaeBR_21645 [XMB26357.1]
  PaeBR_04420 [XMB27532.1]
  PaeBR_05745 [XMB27770.1]
  PaeBR_12820 [XMB24797.1]
  PaeBR_23315 [XMB26669.1]
  PaeBR_02530 [XMB27193.1]
  PaeBR_03660 [XMB27403.1]
  PaeBR_17715 [XMB25673.1]
  PaeBR_12835 [XMB24799.1]
  PaeBR_02835 [XMB27252.1]
  PaeBR_06680 (fragment) [XMB27942.1]
  PaeBR_05880 [XMB27797.1]
  PaeBR_07130 (fragment) [XMB28021.1]
  PaeBR_01005 [XMB28897.1]
  PaeBR_07125 [XMB28020.1]
  PaeBR_07710 [XMB28130.1]
  PaeBR_01295 [XMB26979.1]
GT2+GT2
  PaeBR_12830 [XMB24798.1]
GT4
  PaeBR_03600 [XMB27391.1]
  PaeBR_11325 [XMB28785.1]
  PaeBR_03610 [XMB27393.1]
  PaeBR_04460 [XMB27540.1]
  PaeBR_07720 [XMB28132.1]
  PaeBR_17230 [XMB25587.1]
  PaeBR_05750 [XMB27771.1]
  PaeBR_03655 [XMB27402.1]
  PaeBR_04455 [XMB27539.1]
  PaeBR_09285 [XMB28411.1]
  PaeBR_04450 [XMB27538.1]
  PaeBR_10895 (BshA) [XMB29007.1]
  PaeBR_07240 [XMB28042.1]
  PaeBR_01515 [XMB27021.1]
  PaeBR_07205 [XMB28035.1]
  PaeBR_03675 [XMB27406.1]
  PaeBR_17945 [XMB25710.1]
GT4+GT2+GT4
  PaeBR_21655 [XMB29112.1]
GT5
  PaeBR_13085 (GlgA) [XMB24845.1]
GT8
  PaeBR_06255 (fragment) [XMB27865.1]
  PaeBR_18080 [XMB25735.1]
GT26
  PaeBR_04430 [XMB27534.1]
  PaeBR_22130 [XMB29116.1]
GT28
  PaeBR_09075 (MurG) [XMB28378.1]
  PaeBR_14265 [XMB25060.1]
  PaeBR_04600 [XMB27566.1]
GT32
  PaeBR_03625 [XMB27396.1]
GT35
  PaeBR_02560 [XMB27199.1]
  PaeBR_03860 (GlgP) [XMB27424.1]
GT51
  PaeBR_12590 [XMB24754.1]
  PaeBR_16375 [XMB25431.1]
  PaeBR_00520 [XMB26851.1]
GT108
  PaeBR_11335 [XMB28787.1]
GT119
  PaeBR_22295 [XMB26477.1]
  PaeBR_22290 [XMB26476.1]
  PaeBR_09070 (SpovE) [XMB28377.1]
  PaeBR_16325 (FtsW) [XMB25421.1]
GT121
  PaeBR_04425 [XMB27533.1]
  PaeBR_04435 [XMB27535.1]
GT122
  PaeBR_03620 [XMB27395.1]
GTnc
  PaeBR_12805 [XMB24794.1]
CE4
  PaeBR_10590 [XMB29006.1]
  PaeBR_12110 [XMB24666.1]
  PaeBR_13125 [XMB24853.1]
  PaeBR_21130 (PdaB) [XMB26262.1]
  PaeBR_02790 [XMB27243.1]
  PaeBR_19480 [XMB25993.1]
  PaeBR_04230 [XMB27495.1]
CE9
  PaeBR_07250 (NagA) [XMB28044.1]
CE14
  PaeBR_10890 (Bshb1) [XMB28702.1]
CBM6+GH3
  PaeBR_14000 [XMB25013.1]
CBM32+CBM32+CBM32
  PaeBR_08390 [XMB28249.1]
CBM34+GH13
  PaeBR_13090 [XMB24846.1]
  PaeBR_18520 [XMB25813.1]
  PaeBR_14870 [XMB25163.1]
  PaeBR_20395 [XMB26144.1]
  PaeBR_18965 [XMB25897.1]
CBM48+GH13
  PaeBR_13080 (GlgB) [XMB24844.1]
  PaeBR_01535 (PulA) [XMB27024.1]
CBM48+GH13+CBM41
  PaeBR_19390 (PulA) [XMB25975.1]
CBM50
  PaeBR_23650 [XMB26731.1]
  PaeBR_07835 [XMB28154.1]
  PaeBR_12655 [XMB24767.1]
  PaeBR_13120 [XMB24852.1]
  PaeBR_03155 [XMB27312.1]
CBM50+CBM50
  PaeBR_08030 [XMB28192.1]
  PaeBR_17540 [XMB25642.1]
CBM50+CBM50+GH18
  PaeBR_01070 [XMB26939.1]
CBM50+GH97
  PaeBR_11160 [XMB28755.1]
CBM51
  PaeBR_16530 [XMB25461.1]
CBM54+GH16
  PaeBR_19930 (fragment) [XMB26074.1]
CBM56
  PaeBR_11225 [XMB28768.1]
CBMnc+GT39
  PaeBR_02830 [XMB27251.1]